Organism: Clostridium estertheticum. Proteins placed by automatic annotation (unreviewed entries).

Sub-pathway: 2-amino-4-hydroxy-6-hydroxymethyl-7,8-dihydropteridine diphosphate from 7,8-dihydroneopterin triphosphate
Step 4 of 4: 2-amino-4-hydroxy-6-hydroxymethyldihydropteridine diphosphokinase (EC 2.7.6.3); dihydroneopterin aldolase (EC 4.1.2.25). Genes: A7L45_15640 (A0A1J0GJ72)
  6-hydroxymethyl-7,8-dihydropterin + ATP = (7,8-dihydropterin-6-yl)methyl diphosphate + AMP + H(+) [RHEA:11412]
  7,8-dihydroneopterin = 6-hydroxymethyl-7,8-dihydropterin + glycolaldehyde [RHEA:10540]

Sub-pathway: 7,8-dihydrofolate from 2-amino-4-hydroxy-6-hydroxymethyl-7,8-dihydropteridine diphosphate and 4-aminobenzoate
Step 1 of 2: dihydropteroate synthase (EC 2.5.1.15). Genes: A7L45_15645 (A0A1J0GKJ4)
  (7,8-dihydropterin-6-yl)methyl diphosphate + 4-aminobenzoate = 7,8-dihydropteroate + diphosphate [RHEA:19949]

Sub-pathway: 5,6,7,8-tetrahydrofolate from 7,8-dihydrofolate
Step 1 of 1: dihydrofolate reductase (EC 1.5.1.3). Genes: A7L45_12580 (A0A1J0GHG9)
  (6S)-5,6,7,8-tetrahydrofolate + NADP(+) = 7,8-dihydrofolate + NADPH + H(+) [RHEA:15009]

Pathway: tetrahydrofolate biosynthesis (cofactor biosynthesis) in Clostridium estertheticum.
